Organism: Homo sapiens

Predicted complexes listed under this subunit:
- [this subunit], SACK1H [hu.MAP]
- [this subunit], SESN2, WDR24, MIOS [hu.MAP2]
- SEC31A, [this subunit], SEC16B, SCYL1 [hu.MAP3]
- SEC31A, [this subunit], SESN2, SEC16B, SCYL1 [hu.MAP3]
- SEC24D, SEC31A, SEC24B, [this subunit], SEC23B [hu.MAP]
- [this subunit], NAPRT, CASTOR1, SPDL1, SEH1L, WDR24, MIOS [hu.MAP2]
- B4GALT5, [this subunit], RAB11A, ARF1, WDR44 [Compleat, NetworkBlast]
- CASTOR2, SEC31A, BCR, [this subunit], SESN2, SEC16B, WDR24, MIOS [hu.MAP3]
- TSPO, HSBP1, AHSA1, LDHA, RPN1, ETFA, TGM1, STOM, SSR4, [this subunit], ARF1, TMEM115, HSD17B12, SLC27A4, UQCR10 [Compleat, NetworkBlast]

Subunit: SEC13